Regulon: Tp57577_TGAC_v2_gene18185 targets
Species: Trifolium pratense
Database: PlantRegMap
Method: promoter motif matches that lie in conserved elements or pass the FunTFBS conservation filter

Targets with a functional binding site (FunTFBS) (22):
Tp57577_TGAC_v2_gene11831 Tp57577_TGAC_v2_gene12080 Tp57577_TGAC_v2_gene12909 Tp57577_TGAC_v2_gene13831 Tp57577_TGAC_v2_gene14497 Tp57577_TGAC_v2_gene14844 Tp57577_TGAC_v2_gene1494 Tp57577_TGAC_v2_gene18118 Tp57577_TGAC_v2_gene18877 Tp57577_TGAC_v2_gene19579 Tp57577_TGAC_v2_gene21789 Tp57577_TGAC_v2_gene26370 Tp57577_TGAC_v2_gene2666 Tp57577_TGAC_v2_gene29867 Tp57577_TGAC_v2_gene29993 Tp57577_TGAC_v2_gene30916 Tp57577_TGAC_v2_gene3102 Tp57577_TGAC_v2_gene34689 Tp57577_TGAC_v2_gene3688 Tp57577_TGAC_v2_gene38217 Tp57577_TGAC_v2_gene4588 Tp57577_TGAC_v2_gene9617

Targets with a motif in a conserved element (72):
Tp57577_TGAC_v2_gene30889, Tp57577_TGAC_v2_gene24472, Tp57577_TGAC_v2_gene37577, Tp57577_TGAC_v2_gene31080, Tp57577_TGAC_v2_gene1861, Tp57577_TGAC_v2_gene36849, Tp57577_TGAC_v2_gene27040, Tp57577_TGAC_v2_gene9449, Tp57577_TGAC_v2_gene6592, Tp57577_TGAC_v2_gene26481, Tp57577_TGAC_v2_gene25926, Tp57577_TGAC_v2_gene4762, Tp57577_TGAC_v2_gene18814, Tp57577_TGAC_v2_gene26504, Tp57577_TGAC_v2_gene9643, Tp57577_TGAC_v2_gene13867, Tp57577_TGAC_v2_gene16573, Tp57577_TGAC_v2_gene13858, Tp57577_TGAC_v2_gene23961, Tp57577_TGAC_v2_gene5114, Tp57577_TGAC_v2_gene27463, Tp57577_TGAC_v2_gene10386, Tp57577_TGAC_v2_gene33615, Tp57577_TGAC_v2_gene12826, Tp57577_TGAC_v2_gene28185,
Tp57577_TGAC_v2_gene1339, Tp57577_TGAC_v2_gene37578, Tp57577_TGAC_v2_gene16572, Tp57577_TGAC_v2_gene26234, Tp57577_TGAC_v2_gene12785, Tp57577_TGAC_v2_gene19878, Tp57577_TGAC_v2_gene34335, Tp57577_TGAC_v2_gene37219, Tp57577_TGAC_v2_gene32186, Tp57577_TGAC_v2_gene11756, Tp57577_TGAC_v2_gene35415, Tp57577_TGAC_v2_gene9652, Tp57577_TGAC_v2_gene37676, Tp57577_TGAC_v2_gene21098, Tp57577_TGAC_v2_gene18667, Tp57577_TGAC_v2_gene16287, Tp57577_TGAC_v2_gene34198, Tp57577_TGAC_v2_gene10770, Tp57577_TGAC_v2_gene6547, Tp57577_TGAC_v2_gene12665, Tp57577_TGAC_v2_gene19394, Tp57577_TGAC_v2_gene32190, Tp57577_TGAC_v2_gene22314, Tp57577_TGAC_v2_gene37093, Tp57577_TGAC_v2_gene21674,
Tp57577_TGAC_v2_gene17944, Tp57577_TGAC_v2_gene15130, Tp57577_TGAC_v2_gene34059, Tp57577_TGAC_v2_gene15627, Tp57577_TGAC_v2_gene38910, Tp57577_TGAC_v2_gene16825, Tp57577_TGAC_v2_gene23446, Tp57577_TGAC_v2_gene8887, Tp57577_TGAC_v2_gene4079, Tp57577_TGAC_v2_gene17331, Tp57577_TGAC_v2_gene37066, Tp57577_TGAC_v2_gene6888, Tp57577_TGAC_v2_gene28114, Tp57577_TGAC_v2_gene15065, Tp57577_TGAC_v2_gene8384, Tp57577_TGAC_v2_gene19428, Tp57577_TGAC_v2_gene19788, Tp57577_TGAC_v2_gene18185, Tp57577_TGAC_v2_gene2848, Tp57577_TGAC_v2_gene28075, Tp57577_TGAC_v2_gene33165, Tp57577_TGAC_v2_gene19173
